Organism: Oryza sativa Indica Group

Inferred computationally, by protein orthology, from the curated rice pathway; names of forms and residue numbers follow that pathway's proteins.

Steps:

1. Conversion of Glu-6P into Inositol-3P
Reaction: Glc6P → I3P
Takes place in: cytosol
Catalyst: BGIOSGA011293, inositol-3-phosphate synthase activity (EC 5.5.1.4)
Where:
  Glc6P = D-glucopyranose 6-phosphate
  I3P = 1D-myo-inositol 3-phosphate
Leads on, in another pathway, to: Conversion of Inositol-3P into InsP2

Members (1): BGIOSGA011293

Name of the pathway: Myo-inositol biosynthesis
Plant Reactome R-OSI-1119378; GO: inositol biosynthetic process (GO:0006021)

Part of: Secondary metabolism